# Vang0345s00120 targets

Organism: Vigna angularis
Source: PlantRegMap
Method: promoter scan with the factor's binding motif, no further support

Genes with the motif in their promoter (396):
Vang0002ss00390, Vang0002ss00730, Vang0005s00030, Vang0005s00660, Vang0005s00720, Vang0005s01550, Vang0010ss00340, Vang0010ss00990, Vang0010ss01030, Vang0010ss01340, Vang0011ss00020, Vang0021ss00130, Vang0021ss00570, Vang0021ss00890, Vang0021ss01100, Vang0021ss02540, Vang0021ss02630, Vang0022ss00840, Vang0022ss01070, Vang0022ss02080, Vang0022ss02280, Vang0022ss03950, Vang0026ss00450, Vang0029ss00040, Vang0029ss00690,
Vang0030ss00200, Vang0032ss00130, Vang0032ss00650, Vang0032ss00700, Vang0032ss00820, Vang0032ss02120, Vang0032ss02480, Vang0033ss00450, Vang0033ss00470, Vang0033ss00880, Vang0033ss01700, Vang0038s00080, Vang0039ss01110, Vang0039ss01190, Vang0039ss01250, Vang0039ss01290, Vang0039ss01370, Vang0041s00450, Vang0041s00520, Vang0041ss00690, Vang0045ss00650, Vang0045ss00920, Vang0051s00240, Vang0052ss00330, Vang0057s00100,
Vang0057s00320, Vang0057ss01520, Vang0062ss00680, Vang0063ss00160, Vang0063ss00720, Vang0063ss00930, Vang0064ss00080, Vang0064ss00500, Vang0065ss00010, Vang0065ss00130, Vang0069ss00050, Vang0069ss00400, Vang0069ss01450, Vang0070s00030, Vang0070s00130, Vang0071ss00510, Vang0071ss01100, Vang0076s00150, Vang0076s00550, Vang0082s00340, Vang0084s00040, Vang0084s00100, Vang0084s00570, Vang0090s00320, Vang0090s00460,
Vang0110s00390, Vang0110s00510, Vang0112s00180, Vang0112s00440, Vang0126s00060, Vang0134s00500, Vang0143s00020, Vang0143s00150, Vang0148s00010, Vang0148s00120, Vang0155s00220, Vang0159s00650, Vang0172s00050, Vang0172s00310, Vang0172s00560, Vang0174s00250, Vang0176s00200, Vang0176s00300, Vang0182s00400, Vang0182s00530, Vang0183s00140, Vang0190s00150, Vang0191s00190, Vang0197s00250, Vang01g01290,
Vang01g01300, Vang01g01970, Vang01g02250, Vang01g02630, Vang01g03290, Vang01g03460, Vang01g03940, Vang01g04800, Vang01g05430, Vang01g06320, Vang01g06490, Vang01g06570, Vang01g06760, Vang01g06920, Vang01g07450, Vang01g07510, Vang01g07550, Vang01g08010, Vang01g08780, Vang01g08880, Vang01g08890, Vang01g10190, Vang01g10340, Vang01g10510, Vang01g11590,
Vang01g11650, Vang01g13830, Vang01g13940, Vang01g14370, Vang01g14830, Vang01g15120, Vang01g16140, Vang01g16480, Vang01g18980, Vang01g19160, Vang0200s00150, Vang0203s00010, Vang0203s00190, Vang0205s00120, Vang0205s00140, Vang0206s00360, Vang0216s00210, Vang0229s00030, Vang0248s00090, Vang0250s00040, Vang0256s00020, Vang0256s00190, Vang0268s00240, Vang0272s00150, Vang0279s00030,
Vang0291s00060, Vang0291s00080, Vang0291s00100, Vang0291s00130, Vang02g00180, Vang02g00680, Vang02g01810, Vang02g01890, Vang02g02800, Vang02g03030, Vang02g04180, Vang02g04300, Vang02g06630, Vang02g07930, Vang02g07970, Vang02g08760, Vang02g08880, Vang02g09230, Vang02g09720, Vang02g10000, Vang02g10510, Vang02g11130, Vang02g11410, Vang02g11660, Vang02g12260,
Vang02g12490, Vang02g12670, Vang02g12910, Vang02g13200, Vang02g13410, Vang02g15170, Vang02g15480, Vang0304s00180, Vang0326s00040, Vang0335s00160, Vang0345s00010, Vang0352s00090, Vang0370s00050, Vang0372s00080, Vang0387s00150, Vang0387s00330, Vang0394s00010, Vang0397s00080, Vang03g02420, Vang03g03690, Vang03g03710, Vang03g03830, Vang03g04850, Vang03g04920, Vang03g05370,
Vang03g05400, Vang03g05810, Vang03g07230, Vang03g12020, Vang03g12860, Vang03g13270, Vang03g14440, Vang03g14660, Vang03g14770, Vang03g15560, Vang03g15670, Vang03g15830, Vang03g16370, Vang03g17070, Vang0408s00100, Vang0408s00120, Vang0412s00020, Vang0419s00200, Vang0438s00050, Vang0439s00080, Vang0439s00100, Vang0453s00060, Vang0454s00050, Vang0459s00030, Vang0477s00090,
Vang04g00170, Vang04g01780, Vang04g02050, Vang04g05020, Vang04g06230, Vang04g07250, Vang04g09780, Vang04g10690, Vang04g10810, Vang04g11620, Vang04g12000, Vang04g12380, Vang04g12570, Vang04g13000, Vang04g13130, Vang04g14470, Vang04g15550, Vang04g15980, Vang04g16590, Vang04g17170, Vang0502s00040, Vang0530s00010, Vang0530s00030, Vang0530s00040, Vang0537s00150,
Vang0544s00070, Vang0550s00010, Vang0556s00020, Vang0558s00040, Vang0564s00020, Vang0569s00090, Vang05g00340, Vang05g01990, Vang05g02010, Vang05g02080, Vang05g03400, Vang05g03770, Vang05g04100, Vang05g06040, Vang05g06560, Vang05g08000, Vang05g08800, Vang05g09170, Vang05g09740, Vang05g10390, Vang0614s00020, Vang0628s00010, Vang0630s00010, Vang0633s00030, Vang0635s00010,
Vang0652s00040, Vang0652s00050, Vang0659s00040, Vang0660s00050, Vang0684s00040, Vang0694s00040, Vang0696s00010, Vang0696s00040, Vang0697s00060, Vang06g02350, Vang06g04290, Vang06g04360, Vang06g04380, Vang06g04430, Vang06g08390, Vang06g11120, Vang06g11370, Vang06g12060, Vang06g12720, Vang06g13390, Vang06g13770, Vang06g14300, Vang06g15630, Vang06g16360, Vang06g17040,
Vang06g17270, Vang06g18870, Vang06g19330, Vang06g19780, Vang06g20290, Vang06g22430, Vang06g22590, Vang06g22790, Vang06g22990, Vang06g23620, Vang06g23650, Vang0733s00020, Vang0766s00030, Vang07g00370, Vang07g00530, Vang07g00910, Vang07g03630, Vang07g05190, Vang07g06070, Vang07g06190, Vang07g06220, Vang07g06920, Vang07g07050, Vang0824s00010, Vang0841s00020,
Vang0845s00030, Vang08g00570, Vang08g03090, Vang08g03740, Vang08g04190, Vang08g04800, Vang08g05990, Vang08g06840, Vang0935s00010, Vang0937s00030, Vang0963s00010, Vang0963s00030, Vang0988s00010, Vang09g00730, Vang09g00970, Vang09g01090, Vang09g03570, Vang09g03680, Vang09g05450, Vang09g05470, Vang09g05710, Vang09g05720, Vang09g06320, Vang09g07450, Vang09g07730,
Vang09g07910, Vang09g08220, Vang09g08260, Vang09g08450, Vang09g08600, Vang09g09160, Vang1041s00010, Vang1055s00010, Vang10g00560, Vang10g00630, Vang10g01230, Vang10g01600, Vang10g02080, Vang10g02200, Vang10g04040, Vang10g04050, Vang10g06830, Vang10g07220, Vang1199s00010, Vang11g00170, Vang11g01950, Vang11g02120, Vang11g02420, Vang11g02660, Vang11g03360,
Vang11g04080, Vang11g04660, Vang11g05370, Vang11g07030, Vang11g07500, Vang11g08790, Vang11g11530, Vang11g14080, Vang11g15770, Vang11g16290, Vang11g16390, Vang11g16600, Vang11g16800, Vang11g17510, Vang11g18530, Vang1263s00010, Vang1488s00010, Vang1569s00010, Vang1575s00010, Vang2234s00010, Vang2454s00010
